A KEGG organism pathway
Organism: Mogibacterium diversum (Prokaryotes > Bacteria > Clostridia > Mogibacterium)
Projected from a reference pathway through KEGG orthologs, so not all of it need apply to this organism.

[Reaction sequence 1]
Step 1: 3-Phospho-D-glycerate => 3-Phosphonooxypyruvate. 3-Phospho-D-glycerate + NAD+ <=> 3-Phosphonooxypyruvate + NADH + H+ (R01513, EC 1.1.1.95). Catalysed by D-3-phosphoglycerate dehydrogenase / 2-oxoglutarate reductase: C5Q96_04030.
Step 2: 3-Phosphonooxypyruvate => O-Phospho-L-serine. O-Phospho-L-serine + 2-Oxoglutarate <=> 3-Phosphonooxypyruvate + L-Glutamate (R04173, EC 2.6.1.52). Catalysed by phosphoserine aminotransferase: C5Q96_04025.
Step 3: O-Phospho-L-serine => L-Serine. O-Phospho-L-serine + H2O <=> L-Serine + Orthophosphate (R00582, EC 3.1.3.3). Catalysed by phosphoserine / homoserine phosphotransferase: C5Q96_05310.

[Further reactions]
Glycine => L-Serine. 5,10-Methylenetetrahydrofolate + Glycine + H2O <=> Tetrahydrofolate + L-Serine (R00945, EC 2.1.2.1). Catalysed by glycine hydroxymethyltransferase: glyA (C5Q96_03910).
2-Phospho-D-glycerate <=> Phosphoenolpyruvate. 2-Phospho-D-glycerate <=> Phosphoenolpyruvate + H2O (R00658, EC 4.2.1.11). Catalysed by enolase 1/2/3: C5Q96_03105.
(2R)-3-Sulfolactate => 3-Sulfopyruvate. (2R)-3-Sulfolactate + NAD+ <=> 3-Sulfopyruvate + NADH + H+ (R07136, EC 1.1.1.337). Catalysed by L-2-hydroxycarboxylate dehydrogenase (NAD+): C5Q96_04090.
Glycerone phosphate <=> D-Fructose 1,6-bisphosphate. D-Fructose 1,6-bisphosphate <=> Glycerone phosphate + D-Glyceraldehyde 3-phosphate (R01068, EC 4.1.2.13). Catalysed by fructose-bisphosphate aldolase, class II: C5Q96_00905, fba (C5Q96_01220).
D-Fructose 1,6-bisphosphate => D-Fructose 6-phosphate. D-Fructose 1,6-bisphosphate + H2O <=> D-Fructose 6-phosphate + Orthophosphate (R00762, EC 3.1.3.11). Catalysed by fructose-1,6-bisphosphatase III: C5Q96_04785.
L-Serine => 5,10-Methylenetetrahydromethanopterin. L-Serine + 5,6,7,8-Tetrahydromethanopterin <=> 5,10-Methylenetetrahydromethanopterin + Glycine + H2O (R09099, EC 2.1.2.1). Catalysed by glycine hydroxymethyltransferase: glyA.
2-Phospho-D-glycerate <=> 3-Phospho-D-glycerate (R01518, EC 5.4.2.12). Catalysed by 2,3-bisphosphoglycerate-independent phosphoglycerate mutase: C5Q96_08485.

This pathway is Methane metabolism - Mogibacterium diversum.
KEGG pathway mdv00680
Class: Metabolism > Energy metabolism

[Modules complete in this genome]
Serine biosynthesis, glycerate-3P => serine (M00020)
